Fanconi syndrome pathway
Sus scrofa, Rat Genome Database Pathway Ontology annotations

Condition resulting from genetic defects in the selective or non-selective transport functions of the kidney tubules.

Identifier: PW:0002360
Synonyms: fanconi syndrome pathway
Parent terms: is a inborn error of renal tubular transport pathway
Evidence codes: ISO sequence orthology

Genes annotated directly: ISO from SMPDB (15):
BPGM, ENO1, G6PC1, GALM, GAPDH, GPI, HK2, LOC146404448, PANK1, PFKM, PGAM1, PGAM2, PKLR, SLC2A2, TPI1
